Ubiquinone biosynthesis in Collybiopsis luxurians FD-317 M1

Class: Cofactor biosynthesis. Proteins placed by automatic annotation (unreviewed entries).

Member: 3-demethylubiquinol 3-O-methyltransferase (EC 2.1.1.64); polyprenyldihydroxybenzoate methyltransferase (EC 2.1.1.114). Genes: COQ3 (GYMLUDRAFT_199406, A0A0D0CZ34)
  a 3-demethylubiquinol + S-adenosyl-L-methionine = a ubiquinol + S-adenosyl-L-homocysteine + H(+) [RHEA:44380]
  a 3-demethylubiquinone + S-adenosyl-L-methionine = a ubiquinone + S-adenosyl-L-homocysteine [RHEA:81215]
  a 3,4-dihydroxy-5-(all-trans-polyprenyl)benzoate + S-adenosyl-L-methionine = a 4-hydroxy-3-methoxy-5-(all-trans-polyprenyl)benzoate + S-adenosyl-L-homocysteine + H(+) [RHEA:44452]
Member: 4-hydroxybenzoate polyprenyltransferase (EC 2.5.1.39). Genes: GYMLUDRAFT_839246 (A0A0D0CBZ2)
  an all-trans-polyprenyl diphosphate + 4-hydroxybenzoate = a 4-hydroxy-3-(all-trans-polyprenyl)benzoate + diphosphate [RHEA:44504]
Member: 3-demethoxyubiquinol 3-hydroxylase (EC 1.14.99.60). Genes: COQ7 (GYMLUDRAFT_40947, A0A0D0CVW3)
  a 5-methoxy-2-methyl-3-(all-trans-polyprenyl)benzene-1,4-diol + AH2 + O2 = a 3-demethylubiquinol + A + H2O [RHEA:50908]
Member: 4-hydroxy-3-polyprenylbenzoate 5-hydroxylase (EC 1.14.15.45); 2-methoxy-6-polyprenylphenol 4-hydroxylase (EC 1.14.15.46). Genes: COQ6 (GYMLUDRAFT_43792, A0A0D0CNU8)
  a 4-hydroxy-3-(all-trans-polyprenyl)benzoate + 2 reduced [2Fe-2S]-[ferredoxin] + O2 + 2 H(+) = a 3,4-dihydroxy-5-(all-trans-polyprenyl)benzoate + 2 oxidized [2Fe-2S]-[ferredoxin] + H2O [RHEA:81195]
  a 2-methoxy-6-(all-trans-polyprenyl)phenol + 2 reduced [2Fe-2S]-[ferredoxin] + O2 + 2 H(+) = a 2-methoxy-6-(all-trans-polyprenyl)benzene-1,4-diol + 2 oxidized [2Fe-2S]-[ferredoxin] + H2O [RHEA:81183]
